MapMan bin: Protein biosynthesis > organelle machinery > plastidial ribosome > large ribosomal subunit proteome > component psRPL3
Species: Populus trichocarpa
Database: MapMan bin assignment (PLAZA 5.0)
Identifier: 17.7.2.1.3
Parent bin: Protein biosynthesis > organelle machinery > plastidial ribosome > large ribosomal subunit proteome

Genes assigned to this bin (1):
- LOC7493861 (50S ribosomal protein L3, chloroplastic)
